# Caprolactam degradation - Streptomyces liangshanensis
KEGG pathway slia00930
Organism: Streptomyces liangshanensis (Prokaryotes > Bacteria > Actinomycetota > Streptomyces)
The steps and any description are KEGG's general ones. This genome's genes are matched to them by orthology.
Class: Metabolism > Xenobiotics biodegradation and metabolism

Reactions
* Adipate semialdehyde => Adipate. Adipate semialdehyde + NADP+ + H2O <=> Adipate + NADPH + H+ (R05099, EC 1.2.1.4). Catalysed by NADP-dependent aldehyde dehydrogenase: HA039_26585.
* 5-Carboxy-2-pentenoyl-CoA => (3S)-3-Hydroxyadipyl-CoA. 5-Carboxy-2-pentenoyl-CoA + H2O <=> (3S)-3-Hydroxyadipyl-CoA (R06942, EC 4.2.1.17). Catalysed by enoyl-CoA hydratase: HA039_09820; 3-hydroxyacyl-CoA dehydrogenase / enoyl-CoA hydratase / 3-hydroxybutyryl-CoA epimerase: HA039_04450.
* (3S)-3-Hydroxyadipyl-CoA => 3-Oxoadipyl-CoA. (3S)-3-Hydroxyadipyl-CoA + NAD+ <=> 3-Oxoadipyl-CoA + NADH + H+ (R06941, EC 1.1.1.35). Catalysed by 3-hydroxyacyl-CoA dehydrogenase / enoyl-CoA hydratase / 3-hydroxybutyryl-CoA epimerase: HA039_04450.
